A KEGG organism pathway
Organism: Zobellella denitrificans (Prokaryotes > Bacteria > other Gammaproteobacteria > Zobellella)
Genes are placed on KEGG's reference pathway by orthology. The organism may not use every step.

[Reaction sequence 1]
1. Acetyl-CoA + Oxaloacetate <=> Citrate. Citrate + CoA <=> Acetyl-CoA + H2O + Oxaloacetate (R00351, EC 2.3.3.1, 2.3.3.5). Catalysed by citrate synthase: gltA (AN401_12160); 2-methylcitrate synthase: AN401_05690.
2. Citrate <=> Isocitrate. Citrate <=> cis-Aconitate + H2O (R01325, EC 4.2.1.3). Catalysed by aconitate hydratase 2 / 2-methylisocitrate dehydratase: AN401_14075, AN401_15900; aconitate hydratase A / 2-methylisocitrate dehydratase: AN401_06475, AN401_07800. Then: Isocitrate <=> cis-Aconitate + H2O (R01900, EC 4.2.1.3). Catalysed by aconitate hydratase 2 / 2-methylisocitrate dehydratase: AN401_14075, AN401_15900; aconitate hydratase A / 2-methylisocitrate dehydratase: AN401_06475, AN401_07800. Alternatively: Citrate <=> Isocitrate (R01324, EC 4.2.1.3). Catalysed by aconitate hydratase 2 / 2-methylisocitrate dehydratase: AN401_14075, AN401_15900; aconitate hydratase A / 2-methylisocitrate dehydratase: AN401_06475, AN401_07800.
3. Isocitrate => 2-Oxoglutarate. Isocitrate + NADP+ <=> Oxalosuccinate + NADPH + H+ (R01899, EC 1.1.1.42). Catalysed by isocitrate dehydrogenase: AN401_12880, AN401_17080. Then: Oxalosuccinate <=> 2-Oxoglutarate + CO2 (R00268, EC 1.1.1.42). Catalysed by isocitrate dehydrogenase: AN401_12880, AN401_17080. Alternatively: Isocitrate + NADP+ <=> 2-Oxoglutarate + CO2 + NADPH + H+ (R00267, EC 1.1.1.42). Catalysed by isocitrate dehydrogenase: AN401_12880, AN401_17080. Alternatively: Isocitrate + NAD+ <=> 2-Oxoglutarate + CO2 + NADH + H+ (R00709, EC 1.1.1.41). Catalysed by isocitrate dehydrogenase (NAD+): AN401_14115.
4. 2-Oxoglutarate + Enzyme N6-(lipoyl)lysine => [Dihydrolipoyllysine-residue succinyltransferase] S-succinyldihydrolipoyllysine. 2-Oxoglutarate + Thiamin diphosphate <=> 3-Carboxy-1-hydroxypropyl-ThPP + CO2 (R00621, EC 1.2.4.2). Catalysed by 2-oxoglutarate dehydrogenase E1 component: AN401_12135. Then: 3-Carboxy-1-hydroxypropyl-ThPP + Enzyme N6-(lipoyl)lysine <=> [Dihydrolipoyllysine-residue succinyltransferase] S-succinyldihydrolipoyllysine + Thiamin diphosphate (R03316, EC 1.2.4.2). Catalysed by 2-oxoglutarate dehydrogenase E1 component: AN401_12135. Alternatively: 2-Oxoglutarate + Enzyme N6-(lipoyl)lysine <=> [Dihydrolipoyllysine-residue succinyltransferase] S-succinyldihydrolipoyllysine + CO2 (R01700, EC 1.2.4.2). Catalysed by 2-oxoglutarate dehydrogenase E1 component: AN401_12135.
5. [Dihydrolipoyllysine-residue succinyltransferase] S-succinyldihydrolipoyllysine <=> Succinyl-CoA + Enzyme N6-(dihydrolipoyl)lysine. Succinyl-CoA + Enzyme N6-(dihydrolipoyl)lysine <=> CoA + [Dihydrolipoyllysine-residue succinyltransferase] S-succinyldihydrolipoyllysine (R02570, EC 2.3.1.61). Catalysed by 2-oxoglutarate dehydrogenase E2 component (dihydrolipoamide succinyltransferase): AN401_12130.
6. Enzyme N6-(dihydrolipoyl)lysine <=> Enzyme N6-(lipoyl)lysine. Enzyme N6-(dihydrolipoyl)lysine + NAD+ <=> Enzyme N6-(lipoyl)lysine + NADH + H+ (R07618, EC 1.8.1.4). Catalysed by dihydrolipoyl dehydrogenase: AN401_15505, AN401_15920.
7. Succinyl-CoA <=> Succinate. ATP + Succinate + CoA <=> ADP + Orthophosphate + Succinyl-CoA (R00405, EC 6.2.1.5). Catalysed by succinyl-CoA synthetase alpha subunit: AN401_12120; succinyl-CoA synthetase beta subunit: sucC (AN401_12125).
8. Succinate <=> Fumarate. Quinone + Succinate <=> Hydroquinone + Fumarate (R02164, EC 1.3.5.1). Catalysed by succinate dehydrogenase flavoprotein subunit: sdhA (AN401_12145); succinate dehydrogenase iron-sulfur subunit: sdhB (AN401_12140); succinate dehydrogenase cytochrome b subunit: AN401_12155; succinate dehydrogenase membrane anchor subunit: sdhD (AN401_12150); succinate dehydrogenase flavoprotein subunit: AN401_03915; succinate dehydrogenase iron-sulfur subunit: AN401_03910; succinate dehydrogenase subunit C: AN401_03905; succinate dehydrogenase subunit D: AN401_03900.
9. Fumarate <=> (S)-Malate. (S)-Malate <=> Fumarate + H2O (R01082, EC 4.2.1.2). Catalysed by fumarate hydratase, class I: AN401_08785; fumarate hydratase, class II: aspA (AN401_18280).
10. (S)-Malate <=> Oxaloacetate. (S)-Malate + NAD+ <=> Oxaloacetate + NADH + H+ (R00342, EC 1.1.1.37). Catalysed by malate dehydrogenase: AN401_15830.

[Reaction sequence 2]
1. Pyruvate + Thiamin diphosphate => 2-(alpha-Hydroxyethyl)thiamine diphosphate. Pyruvate + Thiamin diphosphate <=> 2-(alpha-Hydroxyethyl)thiamine diphosphate + CO2 (R00014, EC 1.2.4.1). Catalysed by pyruvate dehydrogenase E1 component subunit alpha: AN401_10010; pyruvate dehydrogenase E1 component subunit beta: AN401_10005; pyruvate dehydrogenase E1 component: aceE (AN401_15930).
2. 2-(alpha-Hydroxyethyl)thiamine diphosphate + Enzyme N6-(lipoyl)lysine <=> [Dihydrolipoyllysine-residue acetyltransferase] S-acetyldihydrolipoyllysine + Thiamin diphosphate (R03270, EC 1.2.4.1). Catalysed by pyruvate dehydrogenase E1 component subunit alpha: AN401_10010; pyruvate dehydrogenase E1 component subunit beta: AN401_10005; pyruvate dehydrogenase E1 component: aceE.
3. [Dihydrolipoyllysine-residue acetyltransferase] S-acetyldihydrolipoyllysine <=> Acetyl-CoA + Enzyme N6-(dihydrolipoyl)lysine. Acetyl-CoA + Enzyme N6-(dihydrolipoyl)lysine <=> CoA + [Dihydrolipoyllysine-residue acetyltransferase] S-acetyldihydrolipoyllysine (R02569, EC 2.3.1.12). Catalysed by pyruvate dehydrogenase E2 component (dihydrolipoyllysine-residue acetyltransferase): AN401_10000, aceF (AN401_15925).
- Alternative to steps 1-3: Pyruvate => Acetyl-CoA. Pyruvate + CoA + NAD+ <=> Acetyl-CoA + CO2 + NADH + H+ (R00209, EC 1.2.1.104). Catalysed by pyruvate dehydrogenase E1 component subunit alpha: AN401_10010; pyruvate dehydrogenase E1 component subunit beta: AN401_10005; pyruvate dehydrogenase E1 component: aceE; dihydrolipoyl dehydrogenase: AN401_15505, AN401_15920; pyruvate dehydrogenase E2 component (dihydrolipoyllysine-residue acetyltransferase): AN401_10000, aceF.
4. Enzyme N6-(dihydrolipoyl)lysine <=> Enzyme N6-(lipoyl)lysine. Reaction R07618 (AN401_15505, AN401_15920), as in step 6 of reaction sequence 1.

[Further reactions]
- Oxaloacetate => Phosphoenolpyruvate. ATP + Oxaloacetate <=> ADP + Phosphoenolpyruvate + CO2 (R00341, EC 4.1.1.49). Catalysed by phosphoenolpyruvate carboxykinase (ATP): AN401_17955.

The pathway described above: Citrate cycle (TCA cycle) - Zobellella denitrificans
KEGG pathway zdf00020
Class: Metabolism > Carbohydrate metabolism

[Modules complete in this genome]
- Citrate cycle, first carbon oxidation, oxaloacetate => 2-oxoglutarate (M00010)
- Citrate cycle, second carbon oxidation, 2-oxoglutarate => oxaloacetate (M00011)
- Gluconeogenesis, oxaloacetate => fructose-6P (M00003)
- Citrate cycle (TCA cycle, Krebs cycle) (M00009)
- Pyruvate oxidation, pyruvate => acetyl-CoA (M00307)
- Methylcitrate cycle (M00982)
